# RNA processing > organelle machinery > post-transcriptional gene expression regulation > plastidial mRNA chaperone (RLSB/BSF)

Organism: Oryza brachyantha
Source: MapMan bin assignment (PLAZA 5.0)

Genes assigned to this bin (2):
- LOC102723056 (protein PIGMENT DEFECTIVE 338, chloroplastic-like)
- OB01G30740

Identifier: 16.11.5.1
Parent bin: RNA processing > organelle machinery > post-transcriptional gene expression regulation
